Organism: Secale cereale
Source: MapMan bin assignment (PLAZA 5.0)

Subgroup 1 (14):
GWHGASIY000995, GWHGASIY005570, GWHGASIY006705, GWHGASIY009710, GWHGASIY014836, GWHGASIY016962, GWHGASIY016984, GWHGASIY017942, GWHGASIY027176, GWHGASIY027185, GWHGASIY036987, GWHGASIY039040, GWHGASIY039042, GWHGASIY043725

Subgroup 2 (3):
GWHGASIY023663 GWHGASIY023665 GWHGASIY023668

MapMan bin: Protein modification > phosphorylation > TKL protein kinase superfamily > RLCK-VIII receptor-like protein kinase families
Identifier: 18.4.1.38
Parent bin: Protein modification > phosphorylation > TKL protein kinase superfamily
Child terms with annotated genes: Protein modification > phosphorylation > TKL protein kinase superfamily > RLCK-VIII receptor-like protein kinase families > receptor-like protein kinase (RLCK-VIII) (14); Protein modification > phosphorylation > TKL protein kinase superfamily > RLCK-VIII receptor-like protein kinase families > receptor-like protein kinase (RLCK-VIII-sis) (3)
